# A0A8I5Y6P1
Organism: Rattus norvegicus (translated from human by orthology)
Identifier: A0A8I5Y6P1

Regulation collected from pathway and interaction resources:
A6HDR3 activates A0A8I5Y6P1 [HINT, HPRD, HPRD-phos, PhosphoPoint, PhosphoSite, SIGNOR, Wang, iPTMnet, phosphoELM; PMID 7524075, 9317120, 15144186, 19901323, 8992971, 10586033, 15592455, 16094384, 8946678, 22936936]
Cd80 activates A0A8I5Y6P1 [BioGRID, CellChatDB, CellPhoneDB, DIP, HINT, HPRD, ICELLNET, KEGG, KEGG-MEDICUS, LRdb, Lit-BM-17, NetPath, SPIKE, Wang, Wojtowicz2020, connectomeDB2020, iTALK; PMID 1847722, 23954143, 21530327, 2164219, 7964482, 15610849, 21982860, 7545666, 22437870, 21487479]
Cd86 activates A0A8I5Y6P1 [Baccin2019, CellChatDB, CellPhoneDB, CellTalkDB, DIP, HPRD, ICELLNET, KEGG, KEGG-MEDICUS, LRdb, SPIKE, Wang, Wojtowicz2020, connectomeDB2020, iTALK; PMID 23954143, 21530327, 21931534, 11021528, 7513726, 18205792, 22437870, 21487479]
Lck activates A0A8I5Y6P1 [HPRD, PhosphoPoint, PhosphoSite, REACH, RLIMS-P, Reactome, SIGNOR, Wang, iPTMnet, phosphoELM; PMID 10430626, 16094384, 8992971, 22936936, 27460989, 7568038]
Icoslg acts on A0A8I5Y6P1 [CellChatDB, Cellinker, ICELLNET, Wojtowicz2020, connectomeDB2020; PMID 32589946, 21530327, 23470321]
A0A8I5ZPS7 acts on A0A8I5Y6P1 [CellTalkDB, Cellinker, Fantom5, HPRD, Ramilowski2015, iTALK; PMID 7516408]
Cd247 inhibits A0A8I5Y6P1 [HPRD, Wang; PMID 8760790]
Fyn acts on A0A8I5Y6P1 [REACH, Reactome, iPTMnet; PMID 7568038]
Signalling regulators without a cited paper, each activates A0A8I5Y6P1: A0A023IKG5, A0A8I5ZQ79, Il2, Pten, Tgfb1 [Wang]; A6KS21 [KEGG]
Signalling regulators without a cited paper, each inhibits A0A8I5Y6P1: A0A0G2K4S5, A0A8J8XB15, A0A8J8YPS9, B2m, Cd3d, Cd3e, Cd8a, Cd8b, E9PTZ9, F1LQF2, Faslg, RT1-A2, RT1-CE11 [Wang]
Rela induces transcription of A0A8I5Y6P1 [ExTRI, TRRUST, DoRothEA confidence D; PMID 16365455, 21268019, 7623820]
Egr1 induces transcription of A0A8I5Y6P1 [ExTRI, RegNetwork, TRED, TRRUST, DoRothEA confidence A; PMID 10510368, 11342633]
Nfkb1 induces transcription of A0A8I5Y6P1 [ExTRI, TRRUST, DoRothEA confidence D; PMID 16365455, 7905283]
Sp1 (Transcription factor Sp1) induces transcription of A0A8I5Y6P1 [ExTRI, RegNetwork, TRED, TRRUST, DoRothEA confidence A; PMID 10510368, 11342633]
A0A0G2JSI8 regulates transcription of A0A8I5Y6P1 [HTRIdb; PMID 20610535]
E2f4 regulates transcription of A0A8I5Y6P1 [HTRIdb; PMID 17531812]
Foxp3 regulates transcription of A0A8I5Y6P1 [HTRIdb; PMID 20554955]
Pgr induces transcription of A0A8I5Y6P1 [HTRI, HTRIdb, DoRothEA confidence D; PMID 20034404]
Binding partners, no direction known: A0A8I5Y6P1 [HINT, NetPath, SPIKE; PMID 35397202, 2164219, 8146197, 3159820]; Dusp14 [HPRD, Lit-BM-17; PMID 11123293]; Grap2 [HINT, HPRD, Lit-BM-17, SPIKE, Wang; PMID 10820259, 24475931, 27927989]; M0R3K8 [HPRD, Lit-BM-17; PMID 11123293]; Nsf [HPRD, SPIKE; PMID 11680900]